Tetrahydrofolate interconversion in Streptomyces katrae

Class: One-carbon metabolism. Proteins placed by automatic annotation (unreviewed entries).

Member: glycine hydroxymethyltransferase (EC 2.1.2.1). Genes: glyA (VR44_24535, A0A0F4J4X5), glyA (VR44_19815, A0A0F4J8F4), glyA (VR44_19220, A0A0F4JAY3)
  (6R)-5,10-methylene-5,6,7,8-tetrahydrofolate + glycine + H2O = (6S)-5,6,7,8-tetrahydrofolate + L-serine [RHEA:15481]
Member: methylenetetrahydrofolate reductase (NADH) (EC 1.5.1.54); methylenetetrahydrofolate reductase [NAD(P)H] (EC 1.5.1.20). Genes: VR44_22150 (A0A0F4J7H4)
  (6S)-5-methyl-5,6,7,8-tetrahydrofolate + NAD(+) = (6R)-5,10-methylene-5,6,7,8-tetrahydrofolate + NADH + H(+) [RHEA:19821]
Member: methenyltetrahydrofolate cyclohydrolase (EC 3.5.4.9); methylenetetrahydrofolate dehydrogenase (NADP(+)) (EC 1.5.1.5). Genes: folD (VR44_36455, A0A0F4IPV1), folD (VR44_19285, A0A0F4JAX0)
  (6R)-5,10-methenyltetrahydrofolate + H2O = (6R)-10-formyltetrahydrofolate + H(+) [RHEA:23700]
  (6R)-5,10-methylene-5,6,7,8-tetrahydrofolate + NADP(+) = (6R)-5,10-methenyltetrahydrofolate + NADPH [RHEA:22812]
